Organism: Vespertiliibacter pulmonis. Proteins placed by automatic annotation (unreviewed entries).

Sub-pathway: AMP from IMP
Step 1 of 2: adenylosuccinate synthase (EC 6.3.4.4). Genes: purA (EDC46_1038, A0A3N4VR79)
  IMP + L-aspartate + GTP = N(6)-(1,2-dicarboxyethyl)-AMP + GDP + phosphate + 2 H(+) [RHEA:15753]
Step 2 of 2: adenylosuccinate lyase (EC 4.3.2.2). Genes: EDC46_0713 (A0A3N4VTA0)
  (2S)-2-[5-amino-1-(5-phospho-beta-D-ribosyl)imidazole-4-carboxamido]succinate = 5-amino-1-(5-phospho-beta-D-ribosyl)imidazole-4-carboxamide + fumarate [RHEA:23920]
  N(6)-(1,2-dicarboxyethyl)-AMP = fumarate + AMP [RHEA:16853]

Pathway: AMP biosynthesis via de novo pathway (purine metabolism) in Vespertiliibacter pulmonis.
